Organism: Mus musculus (translated from human by orthology)
Evidence: text mining, prediction, high-throughput screens or automatic expansion of pathway diagrams; not curated as such by hand

Text-mined or predicted regulation:
Transcription factors without a cited paper, each regulates transcription of [this gene product]: Atf3, Max, Nfe2, Usf1, Usf2 [ENCODE-proximal]; Cebpa, Ctcf, Egr1, Esr1, Ets1, Fos, Foxa1, Foxp1, Hnf4a, Mitf [PAZAR, DoRothEA confidence D]; E2f1 [RegNetwork, TRED, DoRothEA confidence D]; E2f4, Spi1 [ARACNe-GTEx, PAZAR, DoRothEA confidence D]; Vdr [HOCOMOCO, PAZAR, DoRothEA confidence C]

Target: Atp6v0b
Identifier: Q91V37
Protein name: V-type proton ATPase 21 kDa proteolipid subunit c''